L-phenylalanine biosynthesis in Psilocybe cf. subviscida

Class: Amino-acid biosynthesis. Proteins placed by automatic annotation (unreviewed entries).

Other members. Genes: D9619_003268 (A0A8H5AW77)
